A pathway in Rattus norvegicus.

Interactions:
- Ca²⁺ is linked to Ca²⁺ (catalysed by (Cacna1g, Cacna1c))
- Ca²⁺ -> Epinephrine
- Epinephrine is linked to Epinephrine
- Epinephrine -> Increased heart rate Increased blood pressure Raise glucose level (dashed line)
- Nicotine binds (Chrnb4, Chrna3)
- Na⁺ is linked to Na⁺ (catalysed by (Chrnb4, Chrna3))
- Na⁺ -> (Cacna1g, Cacna1c) (dashed line)
- K⁺ is linked to K⁺ (catalysed by (Chrnb4, Chrna3))

Genes and proteins (4): Chrnb4, Cacna1g, Cacna1c, Chrna3

Metabolites: Na⁺, K⁺, Nicotine, Ca²⁺, Epinephrine

This is the pathway: Nicotine effect on chromaffin cells
Organism: Rattus norvegicus. WikiPathways WP1603.
This pathway was inferred from Homo sapiens pathway WP1603.gpml (WP1603_r140126) with a 100.0% conversion rate.
Classified as: nicotine drug pathway; chromaffin cell

Nicotine is an alkaloid found in tobacco plants. It is a substance that acts as a stimulant in humans and is one of the main factors responsible for tobacco dependence. When nicotine enters the body, it is distributed quickly through the bloodstream, and it can cross the blood-brain barrier to enter the central nervous system (CNS). It binds to two main types of nicotinic acetylcholine receptors: the ganglion type and the CNS type.

In chromaffin cells in the adrenal medulla, nicotine binds to the ganglion-type nicotinic acetylcholine receptor, which is composed of alpha 3 (CHRNA3) and beta 4 (CHRNB4) subunits. By binding to the receptors, nicotine causes cell depolarization and an influx of calcium through voltage dependent calcium channels. Calcium triggers the release of epinephrine from the chromaffin vesicles into the bloodstream, which leads to increased heart rate and blood pressure and elevation of blood glucose level.

Sources: PharmGKB Nicotine in Chromaffin Cells, Wikipedia:Nicotine

Diagram labels: Chromaffin cell; Bloodstream; Vesicle